Organism: Ascodesmis nigricans. Proteins placed by automatic annotation (unreviewed entries).

Sub-pathway: 2-oxobutanoate from L-threonine
Step 1 of 1: threonine ammonia-lyase (EC 4.3.1.19). Genes: EX30DRAFT_356916 (A0A4S2N6C0)
  L-threonine = 2-oxobutanoate + NH4(+) [RHEA:22108]

Sub-pathway: L-isoleucine from 2-oxobutanoate
Step 1 of 4: acetolactate synthase (EC 2.2.1.6). Genes: EX30DRAFT_399330 (A0A4S2MHK2)
  2 pyruvate + H(+) = (2S)-2-acetolactate + CO2 [RHEA:25249]
Step 2 of 4: ketol-acid reductoisomerase (NADP(+)) (EC 1.1.1.86); ketol-acid reductoisomerase [NAD(P)(+)] (EC 1.1.1.383). Genes: EX30DRAFT_342887 (A0A4S2MP73)
  (2R)-2,3-dihydroxy-3-methylbutanoate + NADP(+) = (2S)-2-acetolactate + NADPH + H(+) [RHEA:22068]
  (2R,3R)-2,3-dihydroxy-3-methylpentanoate + NADP(+) = (S)-2-ethyl-2-hydroxy-3-oxobutanoate + NADPH + H(+) [RHEA:13493]
Step 3 of 4: dihydroxy-acid dehydratase (EC 4.2.1.9). Genes: EX30DRAFT_316709 (A0A4S2N168)
  (2R)-2,3-dihydroxy-3-methylbutanoate = 3-methyl-2-oxobutanoate + H2O [RHEA:24809]
  (2R,3R)-2,3-dihydroxy-3-methylpentanoate = (S)-3-methyl-2-oxopentanoate + H2O [RHEA:27694]

Not placed at a step:
Other members. Genes: EX30DRAFT_341664 (A0A4V6RHE3)

Pathway: L-isoleucine biosynthesis (amino-acid biosynthesis) in Ascodesmis nigricans.
